Organism: Pedobacter aquae. Proteins placed by automatic annotation (unreviewed entries).

Sub-pathway: L-cysteine from L-serine
Step 2 of 2: cysteine synthase (EC 2.5.1.47). Genes: cysM (FYC62_16715, A0A5C0VK73)
  O-acetyl-L-serine + hydrogen sulfide = L-cysteine + acetate [RHEA:14829]

Pathway: L-cysteine biosynthesis (amino-acid biosynthesis) in Pedobacter aquae.
